Cellular respiration > oxidative phosphorylation > cytochrome c reductase complex > component QCR8
Marchantia polymorpha, MapMan bin assignment (PLAZA 5.0)

Identifier: 2.4.3.7
Parent bin: Cellular respiration > oxidative phosphorylation > cytochrome c reductase complex

Genes assigned to this bin (2):
- Mapoly0022s0089
- Mapoly0036s0032
